MapMan bin: Protein biosynthesis > organelle machinery > plastidial ribosome biogenesis > small ribosomal subunit proteome > component uS6c
Species: Arabidopsis thaliana
Database: MapMan bin assignment (MapMan store resource 532)
Identifier: 17.6.2.3.6
Parent bin: Protein biosynthesis > organelle machinery > plastidial ribosome biogenesis > small ribosomal subunit proteome

Genes assigned to this bin (1):
- AT1G64510 (Translation elongation factor EF1B/ribosomal protein S6 family protein)
